Organism: Carica papaya
Source: MapMan bin assignment (PLAZA 5.0)

Polypeptide (6):
Cpa.g.sc77.31, Cpa.g.sc106.103, Cpa.g.sc21.139, Cpa.g.sc6.93, Cpa.g.sc106.96, Cpa.g.sc77.29

Receptor (2):
Cpa.g.sc20.68, Cpa.g.sc160.4

MapMan bin: Phytohormone action > signalling peptides > NCRP (non-cysteine-rich-peptide) category > PIP/PIPL-peptide activity
Identifier: 11.10.1.1
Parent bin: Phytohormone action > signalling peptides > NCRP (non-cysteine-rich-peptide) category
Child terms with annotated genes: Phytohormone action > signalling peptides > NCRP (non-cysteine-rich-peptide) category > PIP/PIPL-peptide activity > PIP/PIPL-precursor polypeptide (6); Phytohormone action > signalling peptides > NCRP (non-cysteine-rich-peptide) category > PIP/PIPL-peptide activity > PIP/PIPL peptide receptor (RLK7) (2)
